Propanoate metabolism in Sporosarcina sp.
Subsystem of Sporosarcina_sp__MAG_01__testmultiplegenomes_RAST_fbamodel_SEED_model (TheMEMOLab/SalmonMicrobialGenomeAtlas_SMGA), a genome-scale metabolic model of Sporosarcina sp.. It holds 6 reactions and 6 genes.
The model file names no subsystems; reactions are grouped by the subsystem or pathway that their identifiers have in BiGG, VMH, KEGG or MetaCyc, so a group may be only a fragment of its pathway.

1. glycerone phosphate phosphate lyase methylglyoxal forming (rxn00748_c0), EC 4.2.3.3
   Glycerone-phosphate → Phosphate + 2-Oxopropanal  (cytosol_0)
   Genes: Sporosarcina_sp._MAG_01__testmultiplegenomes.RAST.CDS.2549

2. Acetoacetyl-CoA:acetate CoA-transferase (rxn00990_c0), EC 2.8.3.-, 2.8.3.8
   Acetate + Acetoacetyl-CoA → Acetyl-CoA + Acetoacetate  (cytosol_0)
   Genes: Sporosarcina_sp._MAG_01__testmultiplegenomes.RAST.CDS.2768

3. S methylmalonyl CoA carboxy lyase propanoyl CoA forming (rxn00672_c0), EC 4.1.1.41, 4.1.1.94, 7.2.4.3
   H+ + D-methylmalonyl-CoA → CO2 + Propionyl-CoA  (cytosol_0)
   Genes: Sporosarcina_sp._MAG_01__testmultiplegenomes.RAST.CDS.1107

4. propanoyl CoA phosphate propanoyltransferase (rxn00670_c0), EC 2.3.1.-, 2.3.1.222, 2.3.1.8
   Phosphate + Propionyl-CoA ⇌ CoA + Propionyl phosphate  (cytosol_0)
   Genes: Sporosarcina_sp._MAG_01__testmultiplegenomes.RAST.CDS.201

5. 2S 3R 3 hydroxybutane 1 2 3 tricarboxylate pyruvate lyase succinate forming (rxn00289_c0), EC 4.1.3.30
   Methylisocitrate ⇌ Pyruvate + Succinate  (cytosol_0)
   Genes: Sporosarcina_sp._MAG_01__testmultiplegenomes.RAST.CDS.970

6. Propane-1,3-diol:NAD+ 1-oxidoreductase (rxn01710_c0), EC 1.1.1.1, 1.1.1.202
   NADH + H+ + Propanal ⇌ NAD + Optal  (cytosol_0)
   Genes: Sporosarcina_sp._MAG_01__testmultiplegenomes.RAST.CDS.2720